Pathway: Base excision repair - Neisseria leonii
KEGG pathway nln03410
Organism: Neisseria leonii (Prokaryotes > Bacteria > Betaproteobacteria > Neisseria)
The steps and any description are KEGG's general ones. This genome's genes are matched to them by orthology.
Only part of this genome's gene assignments is listed here.
Class: Genetic Information Processing > Replication and repair

Base excision repair (BER) is the predominant DNA damage repair pathway for the processing of small base lesions, derived from oxidation and alkylation damages. BER is normally defined as DNA repair initiated by lesion-specific DNA glycosylases and completed by either of the two sub-pathways: short-patch BER where only one nucleotide is replaced and long-patch BER where 2-13 nucleotides are replaced. Each sub-pathway of BER relies on the formation of protein complexes that assemble at the site of the DNA lesion and facilitate repair in a coordinated fashion. This process of complex formation appears to provide an increase in specificity and efficiency to the BER pathway, thereby facilitating the maintenance of genome integrity by preventing the accumulation of highly toxic repair intermediates.

Genes
* ORY85_02165: DNA-3-methyladenine glycosylase I [K01246; EC 3.2.2.20]
* ligA (ORY85_01425): DNA ligase (NAD+) [K01972; EC 6.5.1.2]
* polA (ORY85_07660): DNA polymerase I [K02335; EC 2.7.7.7]
* mutY (ORY85_04805): A/G-specific adenine glycosylase [K03575; EC 3.2.2.31]
* ung (ORY85_04875): uracil-DNA glycosylase [K03648; EC 3.2.2.27]
* recJ (ORY85_09180): single-stranded-DNA-specific exonuclease [K07462; EC 3.1.-.-]
* mutM (ORY85_09730): formamidopyrimidine-DNA glycosylase [K10563; EC 3.2.2.23, 4.2.99.18]
* nth (ORY85_02970): endonuclease III [K10773; EC 3.2.2.-, 4.2.99.18]
